A KEGG organism pathway
Organism: Streptococcus oriscaviae (Prokaryotes > Bacteria > Bacilli > Streptococcus)
Projected from a reference pathway through KEGG orthologs, so not all of it need apply to this organism.

Interactions and regulation (reference wiring, genes placed by orthology)
Orthophosphate is linked to the complex of pstB + pstA + pstC + INT76_02215 [pstS] (relation type not given).
L-Glutamine is linked to the complex of INT76_01035 [glnQ] + INT76_01040 [glnH] (relation type not given).
L-Aspartate/L-Glutamate/L-Glutamine is linked to the complex of INT76_10545 [peb1A] + INT76_10535 [peb1B]/INT76_10540 [peb1B] + INT76_10550 [peb1C] (relation type not given).
Spermidine/Putrescine is linked to the complex of INT76_01465 [potA] + INT76_01470 [potB] + INT76_01475 [potC] + INT76_01480 [potD] (relation type not given).
L-Cystine is linked to the complex of INT76_05245 [tcyB] + INT76_05250 [tcyA] (relation type not given).
L-Cystine is linked to the complex of INT76_04600 [tcyN] + INT76_04605 [tcyM] + INT76_04610 [tcyL] + INT76_04615 [tcyK] (relation type not given).
L-Arginine/L-Lysine/L-Histidine is linked to the complex of INT76_01075 [artP] + INT76_03760 [artQ] + INT76_03755 [artR] (relation type not given).
Maltose/Maltodextrin is linked to ugpC (relation type not given).
Betaine/Choline/L-Proline is linked to the complex of INT76_09270 [opuA] + INT76_09275 [opuC] (relation type not given).
Galactose oligosaccharide/Cyclomaltodextrin/Maltodextrin is linked to the complex of ugpC + INT76_07520 [ganQ] + INT76_07525 [ganP] + INT76_07530 [cycB] (relation type not given).
L-Lysine is linked to the complex of INT76_05445 [lysY] + INT76_05440 [lysX1] (relation type not given).
L-Valine/L-Leucine/L-Isoleucine is linked to the complex of INT76_02980 [livF] + INT76_02985 [livG] + INT76_02990 [livM] + INT76_02995 [livH] + INT76_03000 [livK] (relation type not given).
Bacitracin is linked to the complex of INT76_01655 [braD]/INT76_04035 [braD] + INT76_01650 [braE]/INT76_04030 [braE] (relation type not given).
Melibiose/Raffinose/Isomaltotriose is linked to the complex of ugpC + INT76_03040 [msmG] + INT76_03045 [msmF] + INT76_03050 [msmE] (relation type not given).
Mannitol/D-Sorbitol is linked to ugpC (relation type not given).
D-Methionine is linked to the complex of INT76_09575 [metN] + INT76_09580 [metI] + INT76_09565 [metQ] (relation type not given).
Sucrose/Maltose/alpha,alpha-Trehalose is linked to ugpC (relation type not given).
Cellobiose is linked to ugpC (relation type not given).
alpha-1,5-L-Arabinobiose/alpha-1,5-L-Arabinotriose/alpha-1,5-L-Arabinotetraose is linked to ugpC (relation type not given).
Chitobiose is linked to ugpC (relation type not given).
D-Glucose/D-Mannose is linked to ugpC (relation type not given).
Adenosine/Inosine/Uridine is linked to the complex of INT76_02125 [bmpA] + INT76_02110 [nupC] + INT76_02120 [nupA] + INT76_02115 [nupB] (relation type not given).
Zinc cation is linked to the complex of INT76_06295 [znuC] + INT76_06290 [znuB] + INT76_05165 [znuA]/INT76_06285 [znuA] (relation type not given).
Zinc cation/Manganese/Fe2+ is linked to the complex of INT76_06605 [troB] + INT76_06595 [troD] + INT76_06600 [troC] + INT76_06610 [troA] (relation type not given).
AI-2/D-Ribose/D-Xylose is linked to INT76_06140 [rbsB] (relation type not given).
Biotin is linked to INT76_03340 [bioY] (relation type not given).
Biotin is linked to the complex of INT76_04500 [ecfT]/INT76_04915 [ecfT]/INT76_07330 [ecfT] + INT76_07320 [ecfA1] + INT76_03340 [bioY] + INT76_07325 [ecfA2] (relation type not given).

Genes
INT76_01480: ABC transporter substrate-binding protein [K11069]
INT76_01475: ABC transporter permease [K11070]
INT76_01470: ABC transporter permease [K11071]
INT76_01465: ABC transporter ATP-binding protein [K11072; EC 7.6.2.11]
INT76_09275: ABC transporter permease/substrate-binding protein [K05845]
INT76_09270: ABC transporter ATP-binding protein [K05847; EC 7.6.2.9]
ugpC (INT76_08375): sn-glycerol-3-phosphate ABC transporter ATP-binding protein UgpC [K10112; EC 7.5.2.-]
INT76_07530: extracellular solute-binding protein [K15770]
INT76_07525: sugar ABC transporter permease [K15771]
INT76_07520: sugar ABC transporter permease [K15772]
INT76_03050: extracellular solute-binding protein [K10117]
INT76_03045: sugar ABC transporter permease [K10118]
INT76_03040: carbohydrate ABC transporter permease [K10119]
INT76_02125: BMP family protein [K07335]
INT76_02115: ABC transporter permease [K23535]
INT76_02110: ABC transporter permease [K23536]
INT76_02120: ABC transporter ATP-binding protein [K23537]
INT76_06140: substrate-binding domain-containing protein [K10439]
INT76_02215: phosphate ABC transporter substrate-binding protein PstS family protein [K02040]
pstC (INT76_02210): phosphate ABC transporter permease subunit PstC [K02037]
pstA (INT76_02205): phosphate ABC transporter permease PstA [K02038]
pstB (INT76_02195): phosphate ABC transporter ATP-binding protein [K02036; EC 7.3.2.1]
pstB (INT76_02200): phosphate ABC transporter ATP-binding protein [K02036; EC 7.3.2.1]
INT76_01040: ABC transporter substrate-binding protein/permease [K10036]
INT76_01035: amino acid ABC transporter ATP-binding protein [K10038; EC 7.4.2.1]
INT76_10545: transporter substrate-binding domain-containing protein [K10039]
INT76_10535: amino acid ABC transporter permease [K10040]
INT76_10540: amino acid ABC transporter permease [K10040]
INT76_10550: amino acid ABC transporter ATP-binding protein [K10041; EC 7.4.2.1]
INT76_05250: transporter substrate-binding domain-containing protein [K02424]
INT76_05245: amino acid ABC transporter permease [K10009]
INT76_04615: transporter substrate-binding domain-containing protein [K16957]
INT76_04610: amino acid ABC transporter permease [K16958]
INT76_04605: amino acid ABC transporter permease [K16959]
INT76_04600: amino acid ABC transporter ATP-binding protein [K16960; EC 7.4.2.1]
INT76_01075: transporter substrate-binding domain-containing protein [K23059]
INT76_03760: amino acid ABC transporter permease [K17077]
INT76_03755: amino acid ABC transporter ATP-binding protein [K23060; EC 7.4.2.1]
INT76_05440: ABC transporter substrate-binding protein/permease [K17073]
INT76_05445: amino acid ABC transporter ATP-binding protein [K17076]
INT76_03000: ABC transporter substrate-binding protein [K01999]
INT76_02995: branched-chain amino acid ABC transporter permease [K01997]
INT76_02990: branched-chain amino acid ABC transporter permease [K01998]
INT76_02985: ABC transporter ATP-binding protein [K01995]
INT76_02980: ABC transporter ATP-binding protein [K01996]
INT76_09565: MetQ/NlpA family ABC transporter substrate-binding protein [K02073]
INT76_09580: ABC transporter permease [K02072]
INT76_09575: methionine ABC transporter ATP-binding protein [K02071]
INT76_05165: zinc ABC transporter substrate-binding protein [K09815]
INT76_06285: zinc ABC transporter substrate-binding protein AdcA [K09815]
INT76_06290: metal ABC transporter permease [K09816]
INT76_06295: metal ABC transporter ATP-binding protein [K09817; EC 7.2.2.20]
INT76_06610: zinc ABC transporter substrate-binding protein [K11707]
INT76_06600: metal ABC transporter permease [K11708]
INT76_06595: metal ABC transporter permease [K11709]
INT76_06605: metal ABC transporter ATP-binding protein [K11710; EC 7.2.2.5]
INT76_03340: biotin transporter BioY [K03523]
INT76_04500: energy-coupling factor transporter transmembrane protein EcfT [K16785]
INT76_04915: energy-coupling factor transporter transmembrane protein EcfT [K16785]
INT76_07330: energy-coupling factor transporter transmembrane protein EcfT [K16785]
INT76_07320: energy-coupling factor transporter ATPase [K16786; EC 7.-.-.-]
INT76_07325: energy-coupling factor transporter ATPase [K16787; EC 7.-.-.-]
INT76_01650: ABC transporter permease [K19084]
INT76_04030: ABC transporter permease [K19084]
INT76_01655: ABC transporter ATP-binding protein [K19083]
INT76_04035: ABC transporter ATP-binding protein [K19083]
ftsX (INT76_10870): permease-like cell division protein FtsX [K09811]
ftsE (INT76_10865): cell division ATP-binding protein FtsE [K09812]
INT76_05760: ABC transporter ATP-binding protein [K14698; EC 7.-.-.-]
INT76_05755: ABC transporter ATP-binding protein [K14699; EC 7.-.-.-]
INT76_07880: ABC transporter ATP-binding protein [K18891]
INT76_07885: ABC transporter ATP-binding protein [K18892]
INT76_10220: ABC transporter ATP-binding protein [K18216]
INT76_10225: ABC transporter ATP-binding protein [K18217]
INT76_01325: ABC transporter ATP-binding protein [K18887]
INT76_02035: ABC transporter ATP-binding protein [K18887]
INT76_02030: ABC transporter ATP-binding protein [K18888]

Name of this pathway: ABC transporters - Streptococcus oriscaviae
KEGG pathway sos02010
Class: Environmental Information Processing > Membrane transport
